Phosphatidylglycerol biosynthesis in Ruminiclostridium cellobioparum subsp. termitidis CT1112

Class: Phospholipid metabolism. Proteins placed by automatic annotation (unreviewed entries).

Sub-pathway: phosphatidylglycerol from CDP-diacylglycerol
Step 1 of 2: CDP-diacylglycerol--glycerol-3-phosphate 1-phosphatidyltransferase (EC 2.7.8.5). Genes: CTER_1871 (S0FJA4), CTER_2204 (S0FN24)
  a CDP-1,2-diacyl-sn-glycerol + sn-glycerol 3-phosphate = a 1,2-diacyl-sn-glycero-3-phospho-(1'-sn-glycero-3'-phosphate) + CMP + H(+) [RHEA:12593]
